One subsystem of EMBL GEMs Rhodococcus defluvii Ca11, a genome-scale metabolic model of Rhodococcus defluvii Ca11: 3 reactions and 1 gene.
The model file names no subsystems; reactions are grouped by the subsystem or pathway that their identifiers have in BiGG, VMH, KEGG or MetaCyc, so a group may be only a fragment of its pathway.

- Cyanate [extracellular space] + H+ [extracellular space] → Cyanate [cytosol] + H+ [cytosol]. Cyanate transport via proton symport, no gene assigned.
- 3-hydroxycinnamic acid [extracellular space] + H+ [extracellular space] ⇌ 3-hydroxycinnamic acid [cytosol] + H+ [cytosol]. 3-hydroxycinnamic acid transport via proton symport, reversible, encoded by WP_081880761.1.
- 3-(3-hydroxy-phenyl)propionate [extracellular space] + H+ [extracellular space] ⇌ 3-(3-hydroxy-phenyl)propionate [cytosol] + H+ [cytosol]. 3-(3-hydroxyphenyl)propionate transport via proton symport, reversible, encoded by WP_081880761.1.

Subsystem: Putative Transporters